One subsystem of ecHumanGEM_batch (ecModels, model), a genome-scale metabolic model of Homo sapiens: 1387 reactions and 69 genes (part 7 of 8).

1050. Beta Oxidation of Long Chain Fatty Acid (Odd Chain) (arm)
   6 CoA + 6 FAD + 6 H2O + 6 NAD+ + pentadecanoyl-CoA -> pmet_FAOXC150m  (mitochondria)
   Genes: ACADM or ACADS

1051. Beta Oxidation of Long Chain Fatty Acid (Odd Chain) (No1)
   1.4468e-05 prot_P11310 [cytosol] + pmet_FAOXC150m [mitochondria] -> 6 acetyl-CoA [mitochondria] + 6 FADH2 [mitochondria] + 6 H+ [mitochondria] + 6 NADH [mitochondria] + propanoyl-CoA [mitochondria]
   Genes: ACADM

1052. Beta Oxidation of Long Chain Fatty Acid (Odd Chain) (No2)
   6.825e-06 prot_P16219 [cytosol] + pmet_FAOXC150m [mitochondria] -> 6 acetyl-CoA [mitochondria] + 6 FADH2 [mitochondria] + 6 H+ [mitochondria] + 6 NADH [mitochondria] + propanoyl-CoA [mitochondria]
   Genes: ACADS

1053. Fatty Acid Beta Oxidation (C15->C13), Mitochondrial (No1)
   CoA [mitochondria] + FAD [mitochondria] + H2O [mitochondria] + NAD+ [mitochondria] + pentadecanoyl-CoA [mitochondria] + 6.825e-06 prot_P49748 [cytosol] + 6.825e-06 prot_P40939 [cytosol] + 6.825e-06 prot_P55084 [cytosol] -> acetyl-CoA [mitochondria] + FADH2 [mitochondria] + H+ [mitochondria] + NADH [mitochondria] + Tridecanoyl Coenzyme A [mitochondria]
   Genes: ACADVL and HADHA and HADHB

1054. Fatty Acid Beta Oxidation (C13->C11), Mitochondrial (No1)
   CoA [mitochondria] + FAD [mitochondria] + H2O [mitochondria] + NAD+ [mitochondria] + Tridecanoyl Coenzyme A [mitochondria] + 6.825e-06 prot_P49748 [cytosol] + 6.825e-06 prot_P40939 [cytosol] + 6.825e-06 prot_P55084 [cytosol] -> acetyl-CoA [mitochondria] + FADH2 [mitochondria] + H+ [mitochondria] + NADH [mitochondria] + Undecanoyl Coenzyme A [mitochondria]
   Genes: ACADVL and HADHA and HADHB

1055. Fatty Acid Beta Oxidation (C11->C9), Mitochondrial (No1)
   CoA [mitochondria] + FAD [mitochondria] + H2O [mitochondria] + NAD+ [mitochondria] + Undecanoyl Coenzyme A [mitochondria] + 1.5288e-07 prot_P11310 [cytosol] + 1.5288e-07 prot_P30084 [cytosol] + 1.5288e-07 prot_Q16836 [cytosol] + 1.5288e-07 prot_P42765 [cytosol] -> acetyl-CoA [mitochondria] + FADH2 [mitochondria] + H+ [mitochondria] + NADH [mitochondria] + Nonanoyl Coenzyme A [mitochondria]
   Genes: ACADM and ECHS1 and HADH and ACAA2

1056. Fatty Acid Beta Oxidation (C9->C7), Mitochondrial (No1)
   CoA [mitochondria] + FAD [mitochondria] + H2O [mitochondria] + NAD+ [mitochondria] + Nonanoyl Coenzyme A [mitochondria] + 1.5288e-07 prot_P11310 [cytosol] + 1.5288e-07 prot_P30084 [cytosol] + 1.5288e-07 prot_Q16836 [cytosol] + 1.5288e-07 prot_P42765 [cytosol] -> acetyl-CoA [mitochondria] + FADH2 [mitochondria] + H+ [mitochondria] + NADH [mitochondria] + Heptanoyl Coenzyme A [mitochondria]
   Genes: ACADM and ECHS1 and HADH and ACAA2

1057. Fatty Acid Beta Oxidation (C7->C5), Mitochondrial (No1)
   CoA [mitochondria] + FAD [mitochondria] + H2O [mitochondria] + NAD+ [mitochondria] + Heptanoyl Coenzyme A [mitochondria] + 1.5288e-07 prot_P11310 [cytosol] + 1.5288e-07 prot_P30084 [cytosol] + 1.5288e-07 prot_Q16836 [cytosol] + 1.5288e-07 prot_P42765 [cytosol] -> acetyl-CoA [mitochondria] + FADH2 [mitochondria] + H+ [mitochondria] + NADH [mitochondria] + Pentanoyl Coenzyme A [mitochondria]
   Genes: ACADM and ECHS1 and HADH and ACAA2

1058. Fatty Acid Beta Oxidation (C5->C3), Mitochondrial (No1)
   CoA [mitochondria] + FAD [mitochondria] + H2O [mitochondria] + NAD+ [mitochondria] + Pentanoyl Coenzyme A [mitochondria] + 1.5288e-07 prot_P16219 [cytosol] + 1.5288e-07 prot_P30084 [cytosol] + 1.5288e-07 prot_Q16836 [cytosol] + 1.5288e-07 prot_P42765 [cytosol] -> acetyl-CoA [mitochondria] + FADH2 [mitochondria] + H+ [mitochondria] + NADH [mitochondria] + propanoyl-CoA [mitochondria]
   Genes: ACADS and ECHS1 and HADH and ACAA2

1059. Fatty Acid Beta Oxidation (C22:5->C22:6), Mitochondrial (No1)
   (4Z,7Z,10Z,13Z,16Z)-docosapentaenoyl-CoA [mitochondria] + FAD [mitochondria] + 6.825e-06 prot_P49748 [cytosol] -> FADH2 [mitochondria] + 2,4,7,10,13,16-Docosahexenoyl Coenzyme A [mitochondria]
   Genes: ACADVL

1060. Fatty Acid Beta Oxidation (C22:6->C22:5), Mitochondrial (No1)
   H+ [mitochondria] + NADPH [mitochondria] + 2,4,7,10,13,16-Docosahexenoyl Coenzyme A [mitochondria] + 0.00013228 prot_Q16698 [cytosol] -> NADP+ [mitochondria] + 3,7,10,13,16-Docosapentenoyl Coenzyme A [mitochondria]
   Genes: DECR1

1061. Isomerization (C22:5), Mitochondrial (No1)
   3,7,10,13,16-Docosapentenoyl Coenzyme A [mitochondria] + 5.144e-07 prot_P42126 [cytosol] -> 2,7,10,13,16-Docosapentenoyl Coenzyme A [mitochondria]
   Genes: ECI1

1062. Fatty Acid Beta Oxidation (C22:5->C20:4), Mitochondrial (No1)
   CoA [mitochondria] + H2O [mitochondria] + NAD+ [mitochondria] + 2,7,10,13,16-Docosapentenoyl Coenzyme A [mitochondria] + 1.8769e-05 prot_P40939 [cytosol] + 1.8769e-05 prot_P55084 [cytosol] -> acetyl-CoA [mitochondria] + H+ [mitochondria] + NADH [mitochondria] + 5,8,11,14-Eicosatetraenoyl Coenzyme A [mitochondria]
   Genes: HADHA and HADHB

1063. Fatty Acid Beta Oxidation (C20:4->C18:4), Mitochondrial (No1)
   CoA [mitochondria] + FAD [mitochondria] + H2O [mitochondria] + NAD+ [mitochondria] + 5,8,11,14-Eicosatetraenoyl Coenzyme A [mitochondria] + 6.825e-06 prot_P49748 [cytosol] + 6.825e-06 prot_P40939 [cytosol] + 6.825e-06 prot_P55084 [cytosol] -> acetyl-CoA [mitochondria] + FADH2 [mitochondria] + H+ [mitochondria] + NADH [mitochondria] + 3,6,9,12-Octadecatetraenoyl Coenzyme A [mitochondria]
   Genes: ACADVL and HADHA and HADHB

1064. Isomerization of (C18:4), Mitochondrial (No1)
   3,6,9,12-Octadecatetraenoyl Coenzyme A [mitochondria] + 5.144e-07 prot_P42126 [cytosol] -> 2,6,9,12-Octadecatetraenoyl Coenzyme A [mitochondria]
   Genes: ECI1

1065. Fatty Acid Beta Oxidation (C18:4->C16:3), Mitochondrial (No1)
   CoA [mitochondria] + H2O [mitochondria] + NAD+ [mitochondria] + 2,6,9,12-Octadecatetraenoyl Coenzyme A [mitochondria] + 1.8769e-05 prot_P40939 [cytosol] + 1.8769e-05 prot_P55084 [cytosol] -> acetyl-CoA [mitochondria] + H+ [mitochondria] + NADH [mitochondria] + 4,7,10-Hexadecatrienoyl Coenzyme A [mitochondria]
   Genes: HADHA and HADHB

1066. Fatty Acid Beta Oxidation (C22:6->C22:7), Mitochondrial (No1)
   (4Z,7Z,10Z,13Z,16Z,19Z)-docosahexaenoyl-CoA [mitochondria] + FAD [mitochondria] + 6.825e-06 prot_P49748 [cytosol] -> FADH2 [mitochondria] + 2,4,7,10,13,16,19-Docosaheptenoyl Coenzyme A [mitochondria]
   Genes: ACADVL

1067. Fatty Acid Beta Oxidation (C22:7->C22:6), Mitochondrial (No1)
   H+ [mitochondria] + NADPH [mitochondria] + 2,4,7,10,13,16,19-Docosaheptenoyl Coenzyme A [mitochondria] + 0.00013228 prot_Q16698 [cytosol] -> NADP+ [mitochondria] + 3,7,10,13,16,19-Docosahexenoyl Coenzyme A [mitochondria]
   Genes: DECR1

1068. Isomerization (C22:6), Mitochondrial (No1)
   3,7,10,13,16,19-Docosahexenoyl Coenzyme A [mitochondria] + 5.144e-07 prot_P42126 [cytosol] -> 2,7,10,13,16,19-Docosahexenoyl Coenzyme A [mitochondria]
   Genes: ECI1

1069. Fatty Acid Beta Oxidation (C22:6->C20:5), Mitochondrial (No1)
   CoA [mitochondria] + H2O [mitochondria] + NAD+ [mitochondria] + 2,7,10,13,16,19-Docosahexenoyl Coenzyme A [mitochondria] + 6.825e-06 prot_P49748 [cytosol] + 6.825e-06 prot_P40939 [cytosol] + 6.825e-06 prot_P55084 [cytosol] -> acetyl-CoA [mitochondria] + H+ [mitochondria] + NADH [mitochondria] + 5,8,11,14,17-Eicosapentenoyl Coenzyme A [mitochondria]
   Genes: ACADVL and HADHA and HADHB

1070. Fatty Acid Beta Oxidation (C20:5->C18:5), Mitochondrial (No1)
   CoA [mitochondria] + FAD [mitochondria] + H2O [mitochondria] + NAD+ [mitochondria] + 5,8,11,14,17-Eicosapentenoyl Coenzyme A [mitochondria] + 6.825e-06 prot_P49748 [cytosol] + 6.825e-06 prot_P40939 [cytosol] + 6.825e-06 prot_P55084 [cytosol] -> acetyl-CoA [mitochondria] + FADH2 [mitochondria] + H+ [mitochondria] + NADH [mitochondria] + 3,6,9,12,15-Octadecapentenoyl Coenzyme A [mitochondria]
   Genes: ACADVL and HADHA and HADHB

1071. Isomerization (C18:5), Mitochondrial (No1)
   3,6,9,12,15-Octadecapentenoyl Coenzyme A [mitochondria] + 5.144e-07 prot_P42126 [cytosol] -> 2,6,9,12,15-Octadecapentenoyl Coenzyme A [mitochondria]
   Genes: ECI1

1072. Fatty Acid Beta Oxidation (C18:5->C16:4), Mitochondrial (No1)
   CoA [mitochondria] + H2O [mitochondria] + NAD+ [mitochondria] + 2,6,9,12,15-Octadecapentenoyl Coenzyme A [mitochondria] + 6.825e-06 prot_P49748 [cytosol] + 6.825e-06 prot_P40939 [cytosol] + 6.825e-06 prot_P55084 [cytosol] -> acetyl-CoA [mitochondria] + H+ [mitochondria] + NADH [mitochondria] + 4,7,10,13-Hexadecatetraenoyl Coenzyme A [mitochondria]
   Genes: ACADVL and HADHA and HADHB

1073. Hydrolysis of 5, 8, 11, 14, 17-Eicosapentenoylcoa to 5, 8, 11, 14, 17-Eicosapentenoic Acid (arm)
   H2O + 5,8,11,14,17-Eicosapentenoyl Coenzyme A -> pmet_5EIPENCm  (mitochondria)
   Genes: ACOT7 or ACOT8 or ACOT13 or ACOT2

1074. Hydrolysis of 5, 8, 11, 14, 17-Eicosapentenoylcoa to 5, 8, 11, 14, 17-Eicosapentenoic Acid (No1)
   1.5964e-07 prot_O00154 [cytosol] + pmet_5EIPENCm [mitochondria] -> CoA [mitochondria] + H+ [mitochondria] + 5,8,11,14,17-Eicosapentenoic Acid [mitochondria]
   Genes: ACOT7

1075. Hydrolysis of 5, 8, 11, 14, 17-Eicosapentenoylcoa to 5, 8, 11, 14, 17-Eicosapentenoic Acid (No2)
   1.5964e-07 prot_O14734 [cytosol] + pmet_5EIPENCm [mitochondria] -> CoA [mitochondria] + H+ [mitochondria] + 5,8,11,14,17-Eicosapentenoic Acid [mitochondria]
   Genes: ACOT8

1076. Hydrolysis of 5, 8, 11, 14, 17-Eicosapentenoylcoa to 5, 8, 11, 14, 17-Eicosapentenoic Acid (No3)
   1.5964e-07 prot_Q9NPJ3 [cytosol] + pmet_5EIPENCm [mitochondria] -> CoA [mitochondria] + H+ [mitochondria] + 5,8,11,14,17-Eicosapentenoic Acid [mitochondria]
   Genes: ACOT13

1077. Hydrolysis of 5, 8, 11, 14, 17-Eicosapentenoylcoa to 5, 8, 11, 14, 17-Eicosapentenoic Acid (No4)
   1.5964e-07 prot_P49753 [cytosol] + pmet_5EIPENCm [mitochondria] -> CoA [mitochondria] + H+ [mitochondria] + 5,8,11,14,17-Eicosapentenoic Acid [mitochondria]
   Genes: ACOT2

1078. Fatty Acid Beta Oxidation (C24:1->C22:1), Peroxisomal (No1)
   (15Z)-tetracosenoyl-CoA [peroxisome] + CoA [peroxisome] + H2O [peroxisome] + NAD+ [peroxisome] + O2 [peroxisome] + 1.5288e-07 prot_Q08426 [cytosol] + 1.5288e-07 prot_Q15067 [cytosol] + 1.5288e-07 prot_P09110 [cytosol] + 1.5288e-07 prot_P51659 [cytosol] -> acetyl-CoA [peroxisome] + H+ [peroxisome] + H2O2 [peroxisome] + NADH [peroxisome] + 13-Docosenoyl Coenzyme A [peroxisome]
   Genes: ACAA1 and EHHADH and HSD17B4 and ACOX1

1079. Fatty Acid Beta Oxidation (C22:1->C20:1), Peroxisomal (No1)
   CoA [peroxisome] + H2O [peroxisome] + NAD+ [peroxisome] + O2 [peroxisome] + 13-Docosenoyl Coenzyme A [peroxisome] + 1.5288e-07 prot_Q08426 [cytosol] + 1.5288e-07 prot_Q15067 [cytosol] + 1.5288e-07 prot_P09110 [cytosol] + 1.5288e-07 prot_P51659 [cytosol] -> acetyl-CoA [peroxisome] + H+ [peroxisome] + H2O2 [peroxisome] + NADH [peroxisome] + 11-Eicosenoyl Coenzyme A [peroxisome]
   Genes: ACAA1 and EHHADH and HSD17B4 and ACOX1

1080. Fatty Acid Beta Xoidation (C20:1->C18:1), Peroxisomal (No1)
   CoA [peroxisome] + H2O [peroxisome] + NAD+ [peroxisome] + O2 [peroxisome] + 11-Eicosenoyl Coenzyme A [peroxisome] + 1.5288e-07 prot_Q08426 [cytosol] + 1.5288e-07 prot_Q15067 [cytosol] + 1.5288e-07 prot_P09110 [cytosol] + 1.5288e-07 prot_P51659 [cytosol] -> acetyl-CoA [peroxisome] + H+ [peroxisome] + H2O2 [peroxisome] + NADH [peroxisome] + 9-Octadecenoyl Coenzyme A [peroxisome]
   Genes: ACAA1 and EHHADH and HSD17B4 and ACOX1

1081. Fatty Acid Beta Xoidation (C18:1->C16:1), Peroxisomal (No1)
   CoA [peroxisome] + H2O [peroxisome] + NAD+ [peroxisome] + O2 [peroxisome] + 9-Octadecenoyl Coenzyme A [peroxisome] + 1.5288e-07 prot_Q08426 [cytosol] + 1.5288e-07 prot_Q15067 [cytosol] + 1.5288e-07 prot_P09110 [cytosol] + 1.5288e-07 prot_P51659 [cytosol] -> acetyl-CoA [peroxisome] + H+ [peroxisome] + H2O2 [peroxisome] + NADH [peroxisome] + 7-Hexadecenoyl Coenzyme A [peroxisome]
   Genes: ACAA1 and EHHADH and HSD17B4 and ACOX1

1082. Fatty Acid Beta Xoidation (C16:1->C14:1), Peroxisomal (No1)
   CoA [peroxisome] + H2O [peroxisome] + NAD+ [peroxisome] + O2 [peroxisome] + 7-Hexadecenoyl Coenzyme A [peroxisome] + 1.5288e-07 prot_Q08426 [cytosol] + 1.5288e-07 prot_Q15067 [cytosol] + 1.5288e-07 prot_P09110 [cytosol] + 1.5288e-07 prot_P51659 [cytosol] -> acetyl-CoA [peroxisome] + H+ [peroxisome] + H2O2 [peroxisome] + NADH [peroxisome] + 5-Tetradecenoyl Coenzyme A [peroxisome]
   Genes: ACAA1 and EHHADH and HSD17B4 and ACOX1

1083. Fatty Acid Beta Xoidation (C14:1->C12:1), Peroxisomal (No1)
   CoA [peroxisome] + H2O [peroxisome] + NAD+ [peroxisome] + O2 [peroxisome] + 5-Tetradecenoyl Coenzyme A [peroxisome] + 1.5288e-07 prot_Q08426 [cytosol] + 1.5288e-07 prot_Q15067 [cytosol] + 1.5288e-07 prot_P09110 [cytosol] + 1.5288e-07 prot_P51659 [cytosol] -> (3Z)-dodecenoyl-CoA [peroxisome] + acetyl-CoA [peroxisome] + H+ [peroxisome] + H2O2 [peroxisome] + NADH [peroxisome]
   Genes: ACAA1 and EHHADH and HSD17B4 and ACOX1

1084. Fatty Acid Beta Oxidation Trans (C18:2->C16:2), Mitochondrial (No1)
   (6Z,9Z)-octadecadienoyl-CoA [mitochondria] + CoA [mitochondria] + FAD [mitochondria] + H2O [mitochondria] + NAD+ [mitochondria] + 6.825e-06 prot_P49748 [cytosol] + 6.825e-06 prot_P40939 [cytosol] + 6.825e-06 prot_P55084 [cytosol] -> acetyl-CoA [mitochondria] + FADH2 [mitochondria] + H+ [mitochondria] + NADH [mitochondria] + Trans7,10-Hexadecadienoyl Coenzyme A [mitochondria]
   Genes: ACADVL and HADHA and HADHB

1085. Fatty Acid Beta Oxidation (C16:2->C16:2Oh), Mitochondrial (No1)
   FAD [mitochondria] + H2O [mitochondria] + Trans7,10-Hexadecadienoyl Coenzyme A [mitochondria] + 4.9017e-08 prot_P49748 [cytosol] + 4.9017e-08 prot_P40939 [cytosol] -> FADH2 [mitochondria] + 3-Hydroxy Trans7,10-Hexadecadienoyl Coenzyme A [mitochondria]
   Genes: ACADVL and HADHA

1086. Fatty Acid Beta Oxidation Trans (C16:2->C14:2), Mitochondrial (No1)
   CoA [mitochondria] + FAD [mitochondria] + H2O [mitochondria] + NAD+ [mitochondria] + Trans7,10-Hexadecadienoyl Coenzyme A [mitochondria] + 6.825e-06 prot_P49748 [cytosol] + 6.825e-06 prot_P40939 [cytosol] + 6.825e-06 prot_P55084 [cytosol] -> acetyl-CoA [mitochondria] + FADH2 [mitochondria] + H+ [mitochondria] + NADH [mitochondria] + Trans5,8Tetradecadienoyl Coenzyme A [mitochondria]
   Genes: ACADVL and HADHA and HADHB

1087. Fatty Acid Beta Oxidation (C14:2->C14:2Oh), Mitochondrial (No1)
   FAD [mitochondria] + H2O [mitochondria] + Trans5,8Tetradecadienoyl Coenzyme A [mitochondria] + 4.9017e-08 prot_P49748 [cytosol] + 4.9017e-08 prot_P40939 [cytosol] -> FADH2 [mitochondria] + 3-Hydroxy Trans5,8Tetradecadienoyl Coenzyme A [mitochondria]
   Genes: ACADVL and HADHA

1088. Fatty Acid Beta Oxidation Trans (C14:2->C12:2), Mitochondrial (No1)
   CoA [mitochondria] + FAD [mitochondria] + H2O [mitochondria] + NAD+ [mitochondria] + Trans5,8Tetradecadienoyl Coenzyme A [mitochondria] + 6.825e-06 prot_P49748 [cytosol] + 6.825e-06 prot_P40939 [cytosol] + 6.825e-06 prot_P55084 [cytosol] -> acetyl-CoA [mitochondria] + FADH2 [mitochondria] + H+ [mitochondria] + NADH [mitochondria] + Trans3,6Dodecadienoyl Coenzyme A [mitochondria]
   Genes: ACADVL and HADHA and HADHB

1089. Isomerization Trans (C12:2), Mitochondrial (No1)
   Trans3,6Dodecadienoyl Coenzyme A [mitochondria] + 5.144e-07 prot_P42126 [cytosol] -> Trans2,6Dodecadienoyl Coenzyme A [mitochondria]
   Genes: ECI1

1090. Fatty Acid Beta Oxidation Trans (C12:2->C10:1), Mitochondrial (No1)
   CoA [mitochondria] + H2O [mitochondria] + NAD+ [mitochondria] + Trans2,6Dodecadienoyl Coenzyme A [mitochondria] + 1.5288e-07 prot_P30084 [cytosol] + 1.5288e-07 prot_Q16836 [cytosol] + 1.5288e-07 prot_P42765 [cytosol] -> acetyl-CoA [mitochondria] + H+ [mitochondria] + NADH [mitochondria] + Trans4Decenoyl Coenzyme A [mitochondria]
   Genes: ECHS1 and HADH and ACAA2

1091. Fatty Acid Beta Oxidation Trans (C10:1->C10:2), Mitochondrial (No1)
   FAD [mitochondria] + Trans4Decenoyl Coenzyme A [mitochondria] + 1.4468e-05 prot_P11310 [cytosol] -> FADH2 [mitochondria] + Cis2Trans4Decadienoyl Coenzyme A [mitochondria]
   Genes: ACADM

1092. Fatty Acid Beta Oxidation Trans (C10:2->C10:1), Mitochondrial (No1)
   H+ [mitochondria] + NADPH [mitochondria] + Cis2Trans4Decadienoyl Coenzyme A [mitochondria] + 0.00013228 prot_Q16698 [cytosol] -> NADP+ [mitochondria] + trans-3-decenoyl-CoA [mitochondria]
   Genes: DECR1

1093. Hydrolysis of Trans7, 10-Hexadecadienoylcoa to 7Z, 10Z-Hexadecadienoic Acid (arm)
   H2O + Trans7,10-Hexadecadienoyl Coenzyme A -> pmet_THEXDDm  (mitochondria)
   Genes: ACOT7 or ACOT8 or ACOT13 or ACOT2

1094. Hydrolysis of Trans7, 10-Hexadecadienoylcoa to 7Z, 10Z-Hexadecadienoic Acid (No1)
   1.5964e-07 prot_O00154 [cytosol] + pmet_THEXDDm [mitochondria] -> CoA [mitochondria] + H+ [mitochondria] + 7Z,10Z-Hexadecadienoic Acid [mitochondria]
   Genes: ACOT7

1095. Hydrolysis of Trans7, 10-Hexadecadienoylcoa to 7Z, 10Z-Hexadecadienoic Acid (No2)
   1.5964e-07 prot_O14734 [cytosol] + pmet_THEXDDm [mitochondria] -> CoA [mitochondria] + H+ [mitochondria] + 7Z,10Z-Hexadecadienoic Acid [mitochondria]
   Genes: ACOT8

1096. Hydrolysis of Trans7, 10-Hexadecadienoylcoa to 7Z, 10Z-Hexadecadienoic Acid (No3)
   pmet_THEXDDm [mitochondria] + 1.5964e-07 prot_Q9NPJ3 [cytosol] -> CoA [mitochondria] + H+ [mitochondria] + 7Z,10Z-Hexadecadienoic Acid [mitochondria]
   Genes: ACOT13

1097. Hydrolysis of Trans7, 10-Hexadecadienoylcoa to 7Z, 10Z-Hexadecadienoic Acid (No4)
   1.5964e-07 prot_P49753 [cytosol] + pmet_THEXDDm [mitochondria] -> CoA [mitochondria] + H+ [mitochondria] + 7Z,10Z-Hexadecadienoic Acid [mitochondria]
   Genes: ACOT2

1098. Uptake of Vaccenic Acid (arm)
   ATP [cytosol] + cis-vaccenic acid [extracellular] + CoA [cytosol] -> pmet_OCT11EFATP [cytosol]
   Genes: SLC27A5 or SLC27A6 or SLC27A1 or SLC27A2 or SLC27A3 or SLC27A4

1099. Uptake of Vaccenic Acid (No1)
   4.6296e-05 prot_Q9Y2P5 + pmet_OCT11EFATP -> AMP + PPi + 11-Octadecenoyl Coenzyme A  (cytosol)
   Genes: SLC27A5

1100. Uptake of Vaccenic Acid (No2)
   4.6296e-05 prot_Q9Y2P4 + pmet_OCT11EFATP -> AMP + PPi + 11-Octadecenoyl Coenzyme A  (cytosol)
   Genes: SLC27A6

1101. Uptake of Vaccenic Acid (No3)
   4.6296e-05 prot_Q6PCB7 + pmet_OCT11EFATP -> AMP + PPi + 11-Octadecenoyl Coenzyme A  (cytosol)
   Genes: SLC27A1

1102. Uptake of Vaccenic Acid (No4)
   4.6296e-05 prot_O14975 + pmet_OCT11EFATP -> AMP + PPi + 11-Octadecenoyl Coenzyme A  (cytosol)
   Genes: SLC27A2

1103. Uptake of Vaccenic Acid (No5)
   4.6296e-05 prot_Q5K4L6 + pmet_OCT11EFATP -> AMP + PPi + 11-Octadecenoyl Coenzyme A  (cytosol)
   Genes: SLC27A3

1104. Uptake of Vaccenic Acid (No6)
   4.6296e-05 prot_Q6P1M0 + pmet_OCT11EFATP -> AMP + PPi + 11-Octadecenoyl Coenzyme A  (cytosol)
   Genes: SLC27A4

1105. Hydrolysis of Fatty Acyl Coenzyme A (14:1) (No1)
   H2O + Tetradecenoyl Coenzyme A (N-C14:1) + 1.5964e-07 prot_Q86TX2 -> (9E)-tetradecenoic acid + CoA + H+  (cytosol)
   Genes: ACOT1

1106. Fatty-Acyl-Acp Hydrolase (reversible) (No1)
   (9E)-tetradecenoic acid + [ACP] + H+ + 1.5964e-07 prot_Q9NV23 -> H2O + Cis-Tetradec-7-Enoyl-[Acyl-Carrier Protein] (N-C14:1)  (cytosol)
   Genes: OLAH

1107. Fatty-Acyl-Acp Hydrolase (No1)
   H2O + Cis-Tetradec-7-Enoyl-[Acyl-Carrier Protein] (N-C14:1) + 1.5964e-07 prot_Q9NV23 -> (9E)-tetradecenoic acid + [ACP] + H+  (cytosol)
   Genes: OLAH

1108. Fatty-Acyl-Acp Hydrolase (reversible), EC 3.1.2.14
   [ACP] + H+ + linoleate -> H2O + Linoleic Acid ACP (All Cis)  (cytosol)

1109. Fatty-Acyl-Acp Hydrolase, EC 3.1.2.14
   H2O + Linoleic Acid ACP (All Cis) -> [ACP] + H+ + linoleate  (cytosol)

1110. Fatty-Acyl-Acp Hydrolase (reversible), EC 3.1.2.14
   (6Z,9Z)-octadecadienoic acid + [ACP] + H+ -> H2O + Linoelaidic Acid ACP (All Trans)  (cytosol)

1111. Fatty-Acyl-Acp Hydrolase, EC 3.1.2.14
   H2O + Linoelaidic Acid ACP (All Trans) -> (6Z,9Z)-octadecadienoic acid + [ACP] + H+  (cytosol)

1112. Fatty-Acyl-Acp Hydrolase (reversible) (No1)
   [ACP] + H+ + palmitolate + 1.5964e-07 prot_Q9NV23 -> H2O + Cis-Hexadec-9-Enoyl-[Acyl-Carrier Protein] (N-C16:1)  (cytosol)
   Genes: OLAH

1113. Fatty-Acyl-Acp Hydrolase (No1)
   H2O + Cis-Hexadec-9-Enoyl-[Acyl-Carrier Protein] (N-C16:1) + 1.5964e-07 prot_Q9NV23 -> [ACP] + H+ + palmitolate  (cytosol)
   Genes: OLAH

1114. Fatty-Acyl-Acp Hydrolase (reversible) (No1)
   [ACP] + H+ + stearate + 1.5964e-07 prot_Q9NV23 -> H2O + Octadecanoyl-ACP (N-C18:0ACP)  (cytosol)
   Genes: OLAH

1115. Fatty-Acyl-Acp Hydrolase (No1)
   H2O + Octadecanoyl-ACP (N-C18:0ACP) + 1.5964e-07 prot_Q9NV23 -> [ACP] + H+ + stearate  (cytosol)
   Genes: OLAH

1116. Fatty-Acyl-Acp Hydrolase (reversible) (No1)
   [ACP] + H+ + oleate + 1.5964e-07 prot_Q9NV23 -> H2O + Cis-Octadec-11-Enoyl-[Acyl-Carrier Protein] (N-C18:1)  (cytosol)
   Genes: OLAH

1117. Fatty-Acyl-Acp Hydrolase (No1)
   H2O + Cis-Octadec-11-Enoyl-[Acyl-Carrier Protein] (N-C18:1) + 1.5964e-07 prot_Q9NV23 -> [ACP] + H+ + oleate  (cytosol)
   Genes: OLAH

1118. Fatty-Acyl-Acp Hydrolase (reversible) (No1)
   [ACP] + H+ + Octadecadienoate (N-C18:2) + 1.5964e-07 prot_Q9NV23 -> H2O + Octadecynoyl-ACP (N-C18:2ACP)  (cytosol)
   Genes: OLAH

1119. Fatty-Acyl-Acp Hydrolase (No1)
   H2O + Octadecynoyl-ACP (N-C18:2ACP) + 1.5964e-07 prot_Q9NV23 -> [ACP] + H+ + Octadecadienoate (N-C18:2)  (cytosol)
   Genes: OLAH

1120. Long-Chain-Fatty-Acid---Coa Ligase (arm)
   ATP + CoA + palmitolate -> pmet_r1252  (cytosol)
   Genes: ACSL4 or ACSL3 or ACSBG2 or SLC27A2 or ACSL1 or ACSL6 or ACSL5

1121. Long-Chain-Fatty-Acid---Coa Ligase (No1)
   4.6296e-05 prot_O60488 + pmet_r1252 -> AMP + PPi + (2E)-hexadecenoyl-CoA  (cytosol)
   Genes: ACSL4

1122. Long-Chain-Fatty-Acid---Coa Ligase (No2)
   4.6296e-05 prot_O95573 + pmet_r1252 -> AMP + PPi + (2E)-hexadecenoyl-CoA  (cytosol)
   Genes: ACSL3

1123. Long-Chain-Fatty-Acid---Coa Ligase (No3)
   4.6296e-05 prot_Q5FVE4 + pmet_r1252 -> AMP + PPi + (2E)-hexadecenoyl-CoA  (cytosol)
   Genes: ACSBG2

1124. Long-Chain-Fatty-Acid---Coa Ligase (No4)
   4.6296e-05 prot_O14975 + pmet_r1252 -> AMP + PPi + (2E)-hexadecenoyl-CoA  (cytosol)
   Genes: SLC27A2

1125. Long-Chain-Fatty-Acid---Coa Ligase (No5)
   4.6296e-05 prot_P33121 + pmet_r1252 -> AMP + PPi + (2E)-hexadecenoyl-CoA  (cytosol)
   Genes: ACSL1

1126. Long-Chain-Fatty-Acid---Coa Ligase (No6)
   4.6296e-05 prot_Q9UKU0 + pmet_r1252 -> AMP + PPi + (2E)-hexadecenoyl-CoA  (cytosol)
   Genes: ACSL6

1127. Long-Chain-Fatty-Acid---Coa Ligase (No7)
   4.6296e-05 prot_Q9ULC5 + pmet_r1252 -> AMP + PPi + (2E)-hexadecenoyl-CoA  (cytosol)
   Genes: ACSL5

1128. Dehydrogenation of Heptadecanoyl Coa (No1)
   FAD [mitochondria] + heptadecanoyl-CoA [mitochondria] + 0.00012346 prot_P28330 [cytosol] -> FADH2 [mitochondria] + Trans-Delta-2-Heptadecanoyl Coenzyme A [mitochondria]
   Genes: ACADL

1129. Hydrolysis of Heptadecenoyl Coa (arm)
   H2O + Trans-Delta-2-Heptadecanoyl Coenzyme A -> pmet_HPDECEm  (mitochondria)
   Genes: ACOT7 or ACOT8 or ACOT13 or ACOT2

1130. Hydrolysis of Heptadecenoyl Coa (No1)
   1.5964e-07 prot_O00154 [cytosol] + pmet_HPDECEm [mitochondria] -> CoA [mitochondria] + H+ [mitochondria] + Trans-Delta-2-Heptadecanoic Acid [mitochondria]
   Genes: ACOT7

1131. Hydrolysis of Heptadecenoyl Coa (No2)
   1.5964e-07 prot_O14734 [cytosol] + pmet_HPDECEm [mitochondria] -> CoA [mitochondria] + H+ [mitochondria] + Trans-Delta-2-Heptadecanoic Acid [mitochondria]
   Genes: ACOT8

1132. Hydrolysis of Heptadecenoyl Coa (No3)
   1.5964e-07 prot_Q9NPJ3 [cytosol] + pmet_HPDECEm [mitochondria] -> CoA [mitochondria] + H+ [mitochondria] + Trans-Delta-2-Heptadecanoic Acid [mitochondria]
   Genes: ACOT13

1133. Hydrolysis of Heptadecenoyl Coa (No4)
   1.5964e-07 prot_P49753 [cytosol] + pmet_HPDECEm [mitochondria] -> CoA [mitochondria] + H+ [mitochondria] + Trans-Delta-2-Heptadecanoic Acid [mitochondria]
   Genes: ACOT2

1134. Hydrolysis of Trans, Cis, Cis-2, 11, 14-Eicosatrienoyl Coenzyme A to Trans, Cis, Cis-2, 11, 14-Eicosatrienoic Acid (arm)
   H2O + trans,cis,cis-2,11,14-eicosatrienoyl-CoA -> pmet_EIC21114TRc  (cytosol)
   Genes: ACOT7 or ACOT13 or ACOT11 or ACOT1

1135. Hydrolysis of Trans, Cis, Cis-2, 11, 14-Eicosatrienoyl Coenzyme A to Trans, Cis, Cis-2, 11, 14-Eicosatrienoic Acid (No1)
   1.5964e-07 prot_O00154 + pmet_EIC21114TRc -> CoA + H+ + Trans,Cis,Cis-2,11,14-Eicosatrienoic Acid  (cytosol)
   Genes: ACOT7

1136. Hydrolysis of Trans, Cis, Cis-2, 11, 14-Eicosatrienoyl Coenzyme A to Trans, Cis, Cis-2, 11, 14-Eicosatrienoic Acid (No2)
   1.5964e-07 prot_Q9NPJ3 + pmet_EIC21114TRc -> CoA + H+ + Trans,Cis,Cis-2,11,14-Eicosatrienoic Acid  (cytosol)
   Genes: ACOT13

1137. Hydrolysis of Trans, Cis, Cis-2, 11, 14-Eicosatrienoyl Coenzyme A to Trans, Cis, Cis-2, 11, 14-Eicosatrienoic Acid (No3)
   pmet_EIC21114TRc + 1.5964e-07 prot_Q8WXI4 -> CoA + H+ + Trans,Cis,Cis-2,11,14-Eicosatrienoic Acid  (cytosol)
   Genes: ACOT11

1138. Hydrolysis of Trans, Cis, Cis-2, 11, 14-Eicosatrienoyl Coenzyme A to Trans, Cis, Cis-2, 11, 14-Eicosatrienoic Acid (No4)
   1.5964e-07 prot_Q86TX2 + pmet_EIC21114TRc -> CoA + H+ + Trans,Cis,Cis-2,11,14-Eicosatrienoic Acid  (cytosol)
   Genes: ACOT1

1139. Transport into the Mitochondria (Carnitine)
   ocosatetraenoylcarnitine [cytosol] -> ocosatetraenoylcarnitine [mitochondria]
   Genes: SLC25A20

1140. Transport into the Mitochondria (Carnitine) (reversible)
   ocosatetraenoylcarnitine [mitochondria] -> ocosatetraenoylcarnitine [cytosol]
   Genes: SLC25A20

1141. Transport into the Mitochondria (Carnitine)
   eicosanoylcarnitine [cytosol] -> eicosanoylcarnitine [mitochondria]
   Genes: SLC25A20

1142. Transport into the Mitochondria (Carnitine) (reversible)
   eicosanoylcarnitine [mitochondria] -> eicosanoylcarnitine [cytosol]
   Genes: SLC25A20

1143. C160 Transport into the Mitochondria
   L-palmitoylcarnitine [cytosol] -> L-palmitoylcarnitine [mitochondria]
   Genes: SLC25A20

1144. C160 Transport into the Mitochondria (reversible)
   L-palmitoylcarnitine [mitochondria] -> L-palmitoylcarnitine [cytosol]
   Genes: SLC25A20

1145. C161 Transport into the Mitochondria, EC 2.3.1.21
   palmitoleoyl-carnitine [cytosol] -> palmitoleoyl-carnitine [mitochondria]
   Genes: SLC25A20

1146. C161 Transport into the Mitochondria (reversible), EC 2.3.1.21
   palmitoleoyl-carnitine [mitochondria] -> palmitoleoyl-carnitine [cytosol]
   Genes: SLC25A20

1147. C180 Transport into the Mitochondria
   stearoylcarnitine [cytosol] -> stearoylcarnitine [mitochondria]
   Genes: SLC25A20

1148. C180 Transport into the Mitochondria (reversible)
   stearoylcarnitine [mitochondria] -> stearoylcarnitine [cytosol]
   Genes: SLC25A20

1149. Arachidonic Acid Transport into the Mitochondria
   arachidonyl-carnitine [cytosol] -> arachidonyl-carnitine [mitochondria]
   Genes: SLC25A20

1150. Arachidonic Acid Transport into the Mitochondria (reversible)
   arachidonyl-carnitine [mitochondria] -> arachidonyl-carnitine [cytosol]
   Genes: SLC25A20

1151. C226 Transport into the Mitochondria
   docosahexaenoylcarnitine [cytosol] -> docosahexaenoylcarnitine [mitochondria]

1152. C226 Transport into the Mitochondria (reversible)
   docosahexaenoylcarnitine [mitochondria] -> docosahexaenoylcarnitine [cytosol]

1153. Transport into the Mitochondria (Carnitine)
   (7Z,10Z,13Z,16Z,19Z)-docosapentaenoylcarnitine [cytosol] -> (7Z,10Z,13Z,16Z,19Z)-docosapentaenoylcarnitine [mitochondria]
   Genes: SLC25A20

1154. Transport into the Mitochondria (Carnitine) (reversible)
   (7Z,10Z,13Z,16Z,19Z)-docosapentaenoylcarnitine [mitochondria] -> (7Z,10Z,13Z,16Z,19Z)-docosapentaenoylcarnitine [cytosol]
   Genes: SLC25A20

1155. Transport into the Mitochondria (Carnitine), EC 3.5.4.12
   (4Z,7Z,10Z,13Z,16Z)-docosapentaenoylcarnitine [cytosol] -> (4Z,7Z,10Z,13Z,16Z)-docosapentaenoylcarnitine [mitochondria]
   Genes: SLC25A20

1156. Transport into the Mitochondria (Carnitine) (reversible), EC 3.5.4.12
   (4Z,7Z,10Z,13Z,16Z)-docosapentaenoylcarnitine [mitochondria] -> (4Z,7Z,10Z,13Z,16Z)-docosapentaenoylcarnitine [cytosol]
   Genes: SLC25A20

1157. Transport into the Mitochondria (Carnitine)
   eicosatrienoylcarnitine [cytosol] -> eicosatrienoylcarnitine [mitochondria]
   Genes: SLC25A20

1158. Transport into the Mitochondria (Carnitine) (reversible)
   eicosatrienoylcarnitine [mitochondria] -> eicosatrienoylcarnitine [cytosol]
   Genes: SLC25A20

1159. Transport of 2, 6 Dimethylheptanoyl Carnitine, Mitochondrial, EC 2.5.1.1
   2,6-dimethylheptanoyl-carnitine [cytosol] -> 2,6-dimethylheptanoyl-carnitine [mitochondria]

1160. Transport of 2, 6 Dimethylheptanoyl Carnitine, Mitochondrial (reversible), EC 2.5.1.1
   2,6-dimethylheptanoyl-carnitine [mitochondria] -> 2,6-dimethylheptanoyl-carnitine [cytosol]

1161. 4, 8 Dimethylnonanoyl Carnitine Transport, Mitochondrial, EC 2.3.1.21
   4,8-dimethylnonanoylcarnitine [cytosol] -> 4,8-dimethylnonanoylcarnitine [mitochondria]

1162. 4, 8 Dimethylnonanoyl Carnitine Transport, Mitochondrial (reversible), EC 2.3.1.21
   4,8-dimethylnonanoylcarnitine [mitochondria] -> 4,8-dimethylnonanoylcarnitine [cytosol]

1163. Transport of 8Z,11Z,14Z,17Z-Eicosatetraenoylcarnitine, Mitochondrial
   (8Z,11Z,14Z,17Z)-eicosatetraenoylcarnitine [cytosol] -> (8Z,11Z,14Z,17Z)-eicosatetraenoylcarnitine [mitochondria]
   Genes: SLC25A20

1164. Transport of 8Z,11Z,14Z,17Z-Eicosatetraenoylcarnitine, Mitochondrial (reversible)
   (8Z,11Z,14Z,17Z)-eicosatetraenoylcarnitine [mitochondria] -> (8Z,11Z,14Z,17Z)-eicosatetraenoylcarnitine [cytosol]
   Genes: SLC25A20

1165. Electron Transfer Flavoprotein
   FADH2 + Electron Transfer Flavoprotein Oxidized -> FAD + Electron Transfer Flavoprotein Reduced  (mitochondria)
   Genes: ETFB and ETFA

1166. Electron Transfer Flavoprotein-Ubiquinone Oxidoreductase (No1)
   ubiquinone [mitochondria] + Electron Transfer Flavoprotein Reduced [mitochondria] + 3.4125e-06 prot_Q16134 [cytosol] -> ubiquinol [mitochondria] + Electron Transfer Flavoprotein Oxidized [mitochondria]
   Genes: ETFDH

1167. Heptadecanoate Transport into the Mitochondria, EC 1.1.1.88
   heptadecanoylcarnitine [cytosol] -> heptadecanoylcarnitine [mitochondria]
   Genes: SLC25A20

1168. Heptadecanoate Transport into the Mitochondria (reversible), EC 1.1.1.88
   heptadecanoylcarnitine [mitochondria] -> heptadecanoylcarnitine [cytosol]
   Genes: SLC25A20

1169. Transport into the Mitochondria (Carnitine), EC 4.4.1.5
   (6Z,9Z)-octadecadienoylcarnitine [cytosol] -> (6Z,9Z)-octadecadienoylcarnitine [mitochondria]
   Genes: SLC25A20

1170. Transport into the Mitochondria (Carnitine) (reversible), EC 4.4.1.5
   (6Z,9Z)-octadecadienoylcarnitine [mitochondria] -> (6Z,9Z)-octadecadienoylcarnitine [cytosol]
   Genes: SLC25A20

1171. Transport into the Mitochondria (Carnitine)
   linoleic-carnitine [cytosol] -> linoleic-carnitine [mitochondria]
   Genes: SLC25A20

1172. Transport into the Mitochondria (Carnitine) (reversible)
   linoleic-carnitine [mitochondria] -> linoleic-carnitine [cytosol]
   Genes: SLC25A20

1173. Transport into the Mitochondria (Carnitine)
   gamma-linolenoylcarnitine [cytosol] -> gamma-linolenoylcarnitine [mitochondria]
   Genes: SLC25A20

1174. Transport into the Mitochondria (Carnitine) (reversible)
   gamma-linolenoylcarnitine [mitochondria] -> gamma-linolenoylcarnitine [cytosol]
   Genes: SLC25A20

1175. Pentadecanoate Transport into the Mitochondria, EC 4.2.1.17
   pentadecanoylcarnitine [cytosol] -> pentadecanoylcarnitine [mitochondria]
   Genes: SLC25A20

1176. Pentadecanoate Transport into the Mitochondria (reversible), EC 4.2.1.17
   pentadecanoylcarnitine [mitochondria] -> pentadecanoylcarnitine [cytosol]
   Genes: SLC25A20

1177. Transport into the Mitochondria (Carnitine), EC 2.4.99.7
   (6Z,9Z,12Z,15Z)-octadecatetraenoylcarnitine [cytosol] -> (6Z,9Z,12Z,15Z)-octadecatetraenoylcarnitine [mitochondria]
   Genes: SLC25A20

1178. Transport into the Mitochondria (Carnitine) (reversible), EC 2.4.99.7
   (6Z,9Z,12Z,15Z)-octadecatetraenoylcarnitine [mitochondria] -> (6Z,9Z,12Z,15Z)-octadecatetraenoylcarnitine [cytosol]
   Genes: SLC25A20

1179. Transport into the Mitochondria (Carnitine), EC 1.11.1.7
   (5Z,8Z,11Z,14Z,17Z)-eicosapentaenoylcarnitine [cytosol] -> (5Z,8Z,11Z,14Z,17Z)-eicosapentaenoylcarnitine [mitochondria]
   Genes: SLC25A20

1180. Transport into the Mitochondria (Carnitine) (reversible), EC 1.11.1.7
   (5Z,8Z,11Z,14Z,17Z)-eicosapentaenoylcarnitine [mitochondria] -> (5Z,8Z,11Z,14Z,17Z)-eicosapentaenoylcarnitine [cytosol]
   Genes: SLC25A20

1181. Transport into the Mitochondria (Carnitine), EC 2.7.1.28
   tetradecenoylcarnitine(5) [cytosol] -> tetradecenoylcarnitine(5) [mitochondria]
   Genes: SLC25A20

1182. Transport into the Mitochondria (Carnitine) (reversible), EC 2.7.1.28
   tetradecenoylcarnitine(5) [mitochondria] -> tetradecenoylcarnitine(5) [cytosol]
   Genes: SLC25A20

1183. Transport of Myristoyl Carnitine into Extra Cellular Space
   tetradecenoylcarnitine(5) [cytosol] -> tetradecenoylcarnitine(5) [extracellular]

1184. 3-Hydroxyacyl Coenzyme A Dehydrogenase, EC 1.1.1.35
   NAD+ + (3S)-3-hydroxylinoleoyl-CoA -> H+ + NADH + 3-oxolinoleoyl-CoA  (cytosol)

1185. 3-Hydroxyacyl Coenzyme A Dehydrogenase (reversible), EC 1.1.1.35
   H+ + NADH + 3-oxolinoleoyl-CoA -> NAD+ + (3S)-3-hydroxylinoleoyl-CoA  (cytosol)

1186. 3-Hydroxyacyl Coenzyme A Dehydrogenase, EC 1.1.1.35
   NAD+ + (3S)-3-hydroxy-cis,cis-palmito-7,10-dienoyl-CoA -> H+ + NADH + 3-oxo-cis,cis-7,10-hexadecadienoyl-CoA  (cytosol)

1187. 3-Hydroxyacyl Coenzyme A Dehydrogenase (reversible), EC 1.1.1.35
   H+ + NADH + 3-oxo-cis,cis-7,10-hexadecadienoyl-CoA -> NAD+ + (3S)-3-hydroxy-cis,cis-palmito-7,10-dienoyl-CoA  (cytosol)

1188. 3-Hydroxyacyl Coenzyme A Dehydrogenase, EC 1.1.1.35
   NAD+ + 3(S)-hydroxy-(5Z,8Z)-tetradecadienoyl-CoA -> H+ + NADH + 3-oxo-cis,cis-5,8-tetradecadienoyl-CoA  (cytosol)

1189. 3-Hydroxyacyl Coenzyme A Dehydrogenase (reversible), EC 1.1.1.35
   H+ + NADH + 3-oxo-cis,cis-5,8-tetradecadienoyl-CoA -> NAD+ + 3(S)-hydroxy-(5Z,8Z)-tetradecadienoyl-CoA  (cytosol)

1190. 3-Hydroxyacyl Coenzyme A Dehydrogenase, EC 1.1.1.35
   NAD+ + (3S)-3-hydroxydodec-cis-6-enoyl-CoA -> H+ + NADH + 3-oxolaur-6-cis-enoyl-CoA  (cytosol)

1191. 3-Hydroxyacyl Coenzyme A Dehydrogenase (reversible), EC 1.1.1.35
   H+ + NADH + 3-oxolaur-6-cis-enoyl-CoA -> NAD+ + (3S)-3-hydroxydodec-cis-6-enoyl-CoA  (cytosol)

1192. 3-Hydroxyacyl Coenzyme A Dehydrogenase, EC 1.1.1.35
   NAD+ + (S)-3-hydroxypalmitoleoyl-CoA -> H+ + NADH + 3-oxopalmitoleoyl-CoA  (cytosol)

1193. 3-Hydroxyacyl Coenzyme A Dehydrogenase (reversible), EC 1.1.1.35
   H+ + NADH + 3-oxopalmitoleoyl-CoA -> NAD+ + (S)-3-hydroxypalmitoleoyl-CoA  (cytosol)

1194. 3-Hydroxyacyl Coenzyme A Dehydrogenase, EC 1.1.1.35
   NAD+ + cis-(3S)-hydroxytetradec-7-enoyl-CoA -> H+ + NADH + 3-oxomyrist-7-enoyl-CoA  (cytosol)

1195. 3-Hydroxyacyl Coenzyme A Dehydrogenase (reversible), EC 1.1.1.35
   H+ + NADH + 3-oxomyrist-7-enoyl-CoA -> NAD+ + cis-(3S)-hydroxytetradec-7-enoyl-CoA  (cytosol)

1196. 3-Hydroxyacyl Coenzyme A Dehydrogenase, EC 1.1.1.35
   NAD+ + 3(S)-3-Hydroxydodecen-(5Z)-Oyl Coenzyme A -> H+ + NADH + 3-Oxolaur-Cis-5-Enoyl Coenzyme A  (cytosol)

1197. 3-Hydroxyacyl Coenzyme A Dehydrogenase (reversible), EC 1.1.1.35
   H+ + NADH + 3-Oxolaur-Cis-5-Enoyl Coenzyme A -> NAD+ + 3(S)-3-Hydroxydodecen-(5Z)-Oyl Coenzyme A  (cytosol)

1198. Phytanate- Coenzyme A Ligase, EC 6.2.1.24
   ATP + CoA + phytanic acid -> AMP + PPi + 3(S)-Phytanoyl Coenzyme A  (cytosol)

1199. Phytanate- Coenzyme A Ligase (reversible), EC 6.2.1.24
   AMP + PPi + 3(S)-Phytanoyl Coenzyme A -> ATP + CoA + phytanic acid  (cytosol)

1200. RE3147C
   (4Z,7Z,10Z,13Z,16Z,19Z)-docosahexaenoyl-CoA + 3 H+ + NADPH -> (7Z,10Z,13Z,16Z)-docosatetraenoyl-CoA + NADP+  (cytosol)

1201. RE3147C (reversible)
   (7Z,10Z,13Z,16Z)-docosatetraenoyl-CoA + NADP+ -> (4Z,7Z,10Z,13Z,16Z,19Z)-docosahexaenoyl-CoA + 3 H+ + NADPH  (cytosol)

1202. RE3150
   2-trans-9,12,15,18-all-cis-tetracosapentaenoyl-CoA + H+ + NADPH -> NADP+ + Tetracosa-9,12,15,18-All-Cis-Tetraenoyl Coenzyme A  (cytosol)

1203. RE3150C (reversible)
   NADP+ + Tetracosa-9,12,15,18-All-Cis-Tetraenoyl Coenzyme A -> 2-trans-9,12,15,18-all-cis-tetracosapentaenoyl-CoA + H+ + NADPH  (cytosol)

1204. 3-Hydroxyacyl Coenzyme A Dehydrogenase, EC 1.1.1.35
   NAD+ + 24(R),25(R)-Varanoyl Coenzyme A -> H+ + NADH + 24-Oxo-25(R)-Trihydroxycoprostanoyl Coenzyme A  (cytosol)

1205. 3-Hydroxyacyl Coenzyme A Dehydrogenase (reversible), EC 1.1.1.35
   H+ + NADH + 24-Oxo-25(R)-Trihydroxycoprostanoyl Coenzyme A -> NAD+ + 24(R),25(R)-Varanoyl Coenzyme A  (cytosol)

1206. Transport of Decanoate (N-C10:0) into the E.R. by Diffusion
   decanoic acid [cytosol] -> decanoic acid [endoplasmic reticulum]

1207. Transport of Decanoate (N-C10:0) into the E.R. by Diffusion (reversible)
   decanoic acid [endoplasmic reticulum] -> decanoic acid [cytosol]

1208. Fatty Acid Omega Oxidation (Mc10->W-Ohmc10), Endoplasmatic Reticulum (No1)
   H+ [endoplasmic reticulum] + NADPH [endoplasmic reticulum] + O2 [endoplasmic reticulum] + decanoic acid [endoplasmic reticulum] + 0.0006065 prot_P78329 [cytosol] + 0.0006065 prot_Q08477 [cytosol] -> H2O [endoplasmic reticulum] + NADP+ [endoplasmic reticulum] + W-Hydroxydecanoicacid [endoplasmic reticulum]
   Genes: CYP4F2 and CYP4F3

1209. Transport of W-Hydroxydecanoic Acid by Diffusion
   W-Hydroxydecanoicacid [endoplasmic reticulum] -> W-Hydroxydecanoicacid [cytosol]

1210. Transport of W-Hydroxydecanoic Acid by Diffusion (reversible)
   W-Hydroxydecanoicacid [cytosol] -> W-Hydroxydecanoicacid [endoplasmic reticulum]

1211. Fatty Acid Omega Oxidation (W-Ohmc10->Dc10) (No1)
   H2O + 2 NAD+ + W-Hydroxydecanoicacid + 0.00015873 prot_P11766 + 0.00015873 prot_P51648 -> 3 H+ + 2 NADH + Sebacicacid  (cytosol)
   Genes: ALDH3A2 and ADH5

Subsystem: Fatty acid oxidation